S-adenosylmethioninamine biosynthesis in Shouchella lonarensis

Class: Amine and polyamine biosynthesis. Proteins placed by automatic annotation (unreviewed entries).

Sub-pathway: S-adenosylmethioninamine from S-adenosyl-L-methionine
Step 1 of 1: adenosylmethionine decarboxylase (EC 4.1.1.50). Genes: speH (SAMN05421737_101309, A0A1G6GNX7)
  S-adenosyl-L-methionine + H(+) = S-adenosyl 3-(methylsulfanyl)propylamine + CO2 [RHEA:15981]
